2-deoxy-D-ribose 1-phosphate degradation in Hepatoplasma crinochetorum (SeqCode)

Class: Carbohydrate degradation. Proteins placed by automatic annotation (unreviewed entries).

Sub-pathway: D-glyceraldehyde 3-phosphate and acetaldehyde from 2-deoxy-alpha-D-ribose 1-phosphate
Step 2 of 2: deoxyribose-phosphate aldolase (EC 4.1.2.4). Genes: deoC (HEPPS_02130, A0A0G7ZN10)
  2-deoxy-D-ribose 5-phosphate = D-glyceraldehyde 3-phosphate + acetaldehyde [RHEA:12821]
